Organism: Mus musculus
Source: Rat Genome Database disease ontology annotations
Evidence codes: ISO sequence orthology

Genes annotated directly (4):
- Mlkl (mixed lineage kinase domain-like): ISO from ClinVar PMID:25741868
- Myo1a (myosin IA): ISO from ClinVar PMID:25741868
- Grwd1 (glutamate-rich WD repeat containing 1): ISO from ClinVar PMID:25741868
- Mon1a (MON1 homolog A, secretory traffciking associated): ISO from ClinVar PMID:25741868

Further genes annotated to more specific terms (11):
Gucy2c, Cdc42, Stx3, Spint2, Slc26a3, Myo5b, Slc9a3, Epcam, Unc45a, Neurog3, Dgat1

Disease: congenital diarrhea
A diarrhea that is characterized by frequent loose or liquid bowel movements where the disease is present from birth.
Identifier: DOID:0060774
Parent terms: is a physical disorder; is a diarrhea
Child terms with annotated genes: congenital secretory chloride diarrhea 1 (1); microvillus inclusion disease (3); congenital diarrhea 5 with tufting enteropathy (2); congenital secretory sodium diarrhea 8 (1); congenital diarrhea 7 with exudative enteropathy (1); congenital malabsorptive diarrhea 4 (1); congenital diarrhea 6 (1); congenital secretory sodium diarrhea 3 (1); Osteootohepatoenteric Syndrome (1); Microvillus Inclusion Disease 2 (1); congenital diarrhea 15 (1); congenital diarrhea 14 (1)
